Protein biosynthesis > organelle machinery > plastidial ribosome > small ribosomal subunit proteome
Selaginella moellendorffii, MapMan bin assignment (PLAZA 5.0)

Identifier: 17.7.2.2
Parent bin: Protein biosynthesis > organelle machinery > plastidial ribosome
Child terms with annotated genes: Protein biosynthesis > organelle machinery > plastidial ribosome > small ribosomal subunit proteome > component psRPS1 (1); Protein biosynthesis > organelle machinery > plastidial ribosome > small ribosomal subunit proteome > component psRPS10 (1); Protein biosynthesis > organelle machinery > plastidial ribosome > small ribosomal subunit proteome > component psRPS11 (1); Protein biosynthesis > organelle machinery > plastidial ribosome > small ribosomal subunit proteome > component psRPS13 or mtRPS13 (2); Protein biosynthesis > organelle machinery > plastidial ribosome > small ribosomal subunit proteome > component psRPS14 (1); Protein biosynthesis > organelle machinery > plastidial ribosome > small ribosomal subunit proteome > component psRPS15 (1); Protein biosynthesis > organelle machinery > plastidial ribosome > small ribosomal subunit proteome > component psRPS18 (1); Protein biosynthesis > organelle machinery > plastidial ribosome > small ribosomal subunit proteome > component psRPS19 (1); Protein biosynthesis > organelle machinery > plastidial ribosome > small ribosomal subunit proteome > component psRPS2 (1); Protein biosynthesis > organelle machinery > plastidial ribosome > small ribosomal subunit proteome > component psRPS21 or mtRPS21 (1); Protein biosynthesis > organelle machinery > plastidial ribosome > small ribosomal subunit proteome > component psPSRP3 (1); Protein biosynthesis > organelle machinery > plastidial ribosome > small ribosomal subunit proteome > component psRPS3 (1); Protein biosynthesis > organelle machinery > plastidial ribosome > small ribosomal subunit proteome > component psRPS4 (2); Protein biosynthesis > organelle machinery > plastidial ribosome > small ribosomal subunit proteome > component psRPS6 (1); Protein biosynthesis > organelle machinery > plastidial ribosome > small ribosomal subunit proteome > component psRPS7 (1); Protein biosynthesis > organelle machinery > plastidial ribosome > small ribosomal subunit proteome > component psRPS8 (1)

Protein biosynthesis > organelle machinery > plastidial ribosome > small ribosomal subunit proteome > component psRPS1 (1):
SMO146G0227

Protein biosynthesis > organelle machinery > plastidial ribosome > small ribosomal subunit proteome > component psRPS10 (1):
- SMO228G0012

Protein biosynthesis > organelle machinery > plastidial ribosome > small ribosomal subunit proteome > component psRPS11 (1):
- SMO086G0047

Protein biosynthesis > organelle machinery > plastidial ribosome > small ribosomal subunit proteome > component psRPS13 or mtRPS13 (2):
SMO364G0129 SMO367G0840

Protein biosynthesis > organelle machinery > plastidial ribosome > small ribosomal subunit proteome > component psRPS14 (1):
SMO086G0040

Protein biosynthesis > organelle machinery > plastidial ribosome > small ribosomal subunit proteome > component psRPS15 (1):
- SMO172G0122

Protein biosynthesis > organelle machinery > plastidial ribosome > small ribosomal subunit proteome > component psRPS18 (1):
SMO086G0030

Protein biosynthesis > organelle machinery > plastidial ribosome > small ribosomal subunit proteome > component psRPS19 (1):
SMO086G0012

Protein biosynthesis > organelle machinery > plastidial ribosome > small ribosomal subunit proteome > component psRPS2 (1):
- SMO086G0062

Protein biosynthesis > organelle machinery > plastidial ribosome > small ribosomal subunit proteome > component psRPS21 or mtRPS21 (1):
- SMO164G0053

Protein biosynthesis > organelle machinery > plastidial ribosome > small ribosomal subunit proteome > component psPSRP3 (1):
- SMO361G0307

Protein biosynthesis > organelle machinery > plastidial ribosome > small ribosomal subunit proteome > component psRPS3 (1):
SMO086G0021

Protein biosynthesis > organelle machinery > plastidial ribosome > small ribosomal subunit proteome > component psRPS4 (2):
- SMO086G0035
- SMO086G0038

Protein biosynthesis > organelle machinery > plastidial ribosome > small ribosomal subunit proteome > component psRPS6 (1):
- SMO141G0012

Protein biosynthesis > organelle machinery > plastidial ribosome > small ribosomal subunit proteome > component psRPS7 (1):
- SMO086G0026

Protein biosynthesis > organelle machinery > plastidial ribosome > small ribosomal subunit proteome > component psRPS8 (1):
- SMO086G0055
